Aromatic amino acid biosynthesis in Pleionea HL-JVS1

Genome GCF_031198435.1 (Gammaproteobacteria); 19 of 23 orthologous groups present.

- AroGA, 3-deoxy-D-arabino-heptulosonate 7-phosphate (DAHP) synthase (COG2876; EC 2.5.1.54): Q9312_RS00360 (WP_309202538.1, 343 aa)
- AroG1, 3-deoxy-D-arabino-heptulosonate 7-phosphate (DAHP) synthase (COG0722; EC 2.5.1.54): Q9312_RS18360 (WP_309202312.1, 350 aa)
- AroG2, 3-deoxy-D-arabino-heptulosonate 7-phosphate (DAHP) synthase (COG3200; EC 2.5.1.54): Q9312_RS15595 (WP_309201790.1, 454 aa)
- AroB, 3-dehydroquinate synthetase (COG0337; EC 4.2.3.4): Q9312_RS14650 (WP_309201603.1, 359 aa)
- AroQ, 3-dehydroquinate dehydratase (COG0757; EC 4.2.1.10): Q9312_RS13770 (WP_309201439.1, 164 aa)
- AroE, Shikimate 5-dehydrogenase (COG0169; EC 1.1.1.25): Q9312_RS12105 (WP_309201113.1, 264 aa)
- AroK, Shikimate kinase (COG0703; EC 2.7.1.71): Q9312_RS14645 (WP_309201602.1, 174 aa)
- AroA, 5-enolpyruvylshikimate-3-phosphate synthase (COG0128; EC 2.5.1.19): Q9312_RS00460 (WP_309202559.1, 424 aa)
- AroC, Chorismate synthase (COG0082; EC 4.2.3.5): Q9312_RS00465 (WP_309202560.1, 364 aa)
- PheA, Chorismate mutase (COG1605; EC 5.4.99.5): Q9312_RS05430 (WP_309203571.1, 384 aa), Q9312_RS18365 (WP_309202313.1, 382 aa)
- PheA2, Prephenate dehydratase (COG0077; EC 4.2.1.51): Q9312_RS05430 (WP_309203571.1, 384 aa)
- TyrA, Prephenate dehydrogenase (COG0287; EC 1.3.1.12): Q9312_RS18365 (WP_309202313.1, 382 aa)
- TrpE, Anthranilate/para-aminobenzoate synthases component I (COG0147): Q9312_RS00370 (WP_309204530.1, 473 aa), Q9312_RS04270 (WP_309203332.1, 500 aa)
- PabA, Anthranilate/para-aminobenzoate synthase component II (glutamine amidotransferase) (COG0512): Q9312_RS00375 (WP_309202541.1, 215 aa), Q9312_RS11515 (WP_309200998.1, 192 aa)
- TrpD, Anthranilate phosphoribosyltransferase glycosyltransferase domain (COG0547; EC 2.4.2.18): Q9312_RS00380 (WP_309202542.1, 336 aa)
- TrpF, Phosphoribosylanthranilate isomerase (COG0135; EC 5.3.1.24): Q9312_RS00385 (WP_309202543.1, 472 aa)
- TrpC, Indole-3-glycerol phosphate synthase (COG0134; EC 4.1.1.48): Q9312_RS00385 (WP_309202543.1, 472 aa)
- TrpA, Tryptophan synthase alpha chain (COG0159; EC 4.2.1.20): Q9312_RS00395 (WP_309202545.1, 266 aa)
- TrpB, Tryptophan synthase beta chain (COG0133; EC 4.2.1.20): Q9312_RS00390 (WP_309202544.1, 410 aa)
Not found in this genome: AroD (COG0710), AroK2 (COG1685), AroH (COG4401), TrpB2 (COG1350)
